Organism: Peptostreptococcus anaerobius 653-L. Proteins placed by automatic annotation (unreviewed entries).

Other members. Genes: lspA (HMPREF0631_0406, D3MPT2)

Pathway: lipoprotein biosynthesis (signal peptide cleavage) (protein modification) in Peptostreptococcus anaerobius 653-L.
